Murein Biosynthesis in Marinilactibacillus piezotolerans Marseille P2378
Subsystem of EMBL GEMs Marinilactibacillus piezotolerans Marseille P2378, a genome-scale metabolic model of Marinilactibacillus piezotolerans Marseille P2378. It holds 3 reactions and 3 genes.
The model file names no subsystems; reactions are grouped by the subsystem or pathway that their identifiers have in BiGG, VMH, KEGG or MetaCyc, so a group may be only a fragment of its pathway.

reaction | equation | compartment | EC | gene rule | PMID
Murein polymerizing transglycosylase | 2 Undecaprenyl-diphospho-N-acetylmuramoyl-(N-acetylglucosamine)-L-ala-D-glu-meso-2,6-diaminopimeloyl-D-ala-D-ala [cytosol] => 2 H+ [cytosol] + 2 Undecaprenyl diphosphate [cytosol] + Two linked disacharide pentapeptide murein units (uncrosslinked, middle of chain) [periplasm] | several | - | WP_080146113.1 or WP_080146172.1 | -
Murein D,D-carboxypeptidase (murein5p5p) (periplasm) | H2O + Two linked disacharide pentapeptide murein units (uncrosslinked, middle of chain) => D-Alanine + Two linked disacharide pentapeptide and tetrapeptide murein units (uncrosslinked, middle of chain) | periplasm | 3.4.16.4 | WP_080146063.1 | -
Murein D,D-carboxypeptidase (murein5p4p) (periplasm) | H2O + Two linked disacharide pentapeptide and tetrapeptide murein units (uncrosslinked, middle of chain) => D-Alanine + Two linked disacharide tetrapeptide murein units (uncrosslinked, middle of chain) | periplasm | 3.4.16.4 | WP_080146063.1 | -

Genes: WP_080146063.1, WP_080146113.1, WP_080146172.1